Organism: Hucho hucho. Proteins placed by automatic annotation (unreviewed entries).

Member: cholesterol 7-desaturase (EC 1.14.19.21). Genes: ENSHHUG00000039405.1 (A0A4W5PXG2)
  cholesterol + NADPH + O2 + H(+) = 7-dehydrocholesterol + NADP(+) + 2 H2O [RHEA:45024]
  cholesterol + NADH + O2 + H(+) = 7-dehydrocholesterol + NAD(+) + 2 H2O [RHEA:51644]

Pathway: dafachronic acid biosynthesis (steroid hormone biosynthesis) in Hucho hucho.
